Regulon: ORUFI09G22030 targets (part 3 of 7)
Species: Oryza rufipogon
Database: PlantRegMap
Method: promoter scan with the factor's binding motif, no further support

Genes with the motif in their promoter, continued:
ORUFI07G19890, ORUFI04G18270, ORUFI01G42250, ORUFI07G10170, ORUFI09G14340, ORUFI03G35310, ORUFI12G20000, ORUFI01G25190, ORUFI01G43600, ORUFI07G16170, ORUFI02G07990, ORUFI08G04850, ORUFI04G32560, ORUFI06G14220, ORUFI02G08820, ORUFI08G08900, ORUFI10G07480, ORUFI10G10460, ORUFI11G00350, ORUFI03G25740, ORUFI01G14430, ORUFI12G07230, ORUFI03G43210, ORUFI05G16190, ORUFI09G16940,
ORUFI02G17780, ORUFI03G12670, ORUFI03G20290, ORUFI12G03020, ORUFI03G00300, ORUFI07G28310, ORUFI04G19050, ORUFI03G42840, ORUFI02G39120, ORUFI08G21990, ORUFI11G08050, ORUFI04G31740, ORUFI06G07980, ORUFI04G28370, ORUFI03G22220, ORUFI05G25140, ORUFI03G10670, ORUFI08G24390, ORUFI02G32010, ORUFI10G11680, ORUFI09G13570, ORUFI02G33410, EPlORUG00000002558, ORUFI03G30810, ORUFI03G22700,
ORUFI07G13850, ORUFI04G24250, ORUFI07G16880, ORUFI04G28390, ORUFI05G21950, ORUFI04G21770, ORUFI07G11350, ORUFI05G05810, ORUFI05G06950, ORUFI12G14580, ORUFI02G28560, ORUFI06G05330, ORUFI09G01000, ORUFI11G25230, ORUFI01G48230, ORUFI03G37530, ORUFI07G09740, ORUFI07G19970, ORUFI04G23280, ORUFI04G31240, ORUFI01G44790, ORUFI12G16560, ORUFI05G21840, ORUFI05G28100, ORUFI12G22030,
EPlORUG00000001649, ORUFI09G11040, ORUFI05G29150, ORUFI03G18650, ORUFI05G05370, ORUFI02G10950, ORUFI05G22950, ORUFI09G14840, ORUFI11G00400, ORUFI05G13340, ORUFI02G06410, ORUFI07G10230, ORUFI09G04730, EPlORUG00000000315, ORUFI05G27920, ORUFI03G00910, ORUFI09G15960, ORUFI01G16820, ORUFI02G16240, ORUFI04G09320, ORUFI05G04100, ORUFI01G42370, ORUFI12G20080, ORUFI08G12160, ORUFI01G22780,
ORUFI06G18490, ORUFI03G40190, ORUFI03G04520, ORUFI09G01430, ORUFI01G16060, ORUFI07G13740, ORUFI08G02810, ORUFI12G13970, ORUFI07G18460, ORUFI01G23910, ORUFI04G04600, ORUFI01G30410, ORUFI01G40600, ORUFI03G41230, ORUFI01G06200, ORUFI03G43220, ORUFI01G13680, ORUFI05G08530, ORUFI02G00450, ORUFI07G07170, ORUFI01G12050, ORUFI02G03260, ORUFI03G28270, ORUFI04G30600, ORUFI05G13260,
ORUFI10G17860, ORUFI03G13850, ORUFI10G04060, ORUFI10G19870, ORUFI01G37200, ORUFI09G11180, ORUFI05G01410, ORUFI05G23480, ORUFI06G17630, ORUFI09G14420, ORUFI01G46580, ORUFI01G04250, ORUFI10G14760, ORUFI05G19630, ORUFI01G46680, ORUFI11G02460, ORUFI01G27840, ORUFI02G11250, ORUFI07G06820, ORUFI04G07690, ORUFI02G38840, ORUFI06G01930, ORUFI03G18000, ORUFI08G19630, ORUFI08G04350,
ORUFI03G11100, ORUFI05G17460, ORUFI01G14760, ORUFI05G05710, ORUFI05G16580, ORUFI03G38170, ORUFI03G00050, ORUFI08G11620, ORUFI01G28300, ORUFI08G20520, ORUFI11G03770, ORUFI06G12190, ORUFI01G14650, ORUFI12G18370, ORUFI11G00200, ORUFI05G20390, ORUFI05G08640, ORUFI04G04450, ORUFI03G42000, ORUFI09G10980, ORUFI06G26560, ORUFI07G06200, ORUFI05G10090, ORUFI07G11640, ORUFI04G14800,
ORUFI08G25310, ORUFI07G22980, ORUFI06G29030, ORUFI12G19080, ORUFI06G21310, ORUFI01G36570, ORUFI08G10520, ORUFI03G38640, ORUFI05G25030, ORUFI03G23290, ORUFI05G21190, ORUFI11G04010, ORUFI07G02340, ORUFI03G02570, ORUFI07G10370, ORUFI01G25440, ORUFI11G04660, ORUFI07G05650, ORUFI06G28710, ORUFI06G08840, ORUFI11G03260, ORUFI11G17930, ORUFI05G09900, ORUFI04G15860, ORUFI04G32600,
ORUFI04G08970, ORUFI12G01330, ORUFI03G40840, ORUFI03G29630, ORUFI06G20480, ORUFI05G08720, ORUFI09G19550, ORUFI01G43700, ORUFI03G34740, ORUFI09G10830, ORUFI11G08630, ORUFI07G23360, ORUFI01G21490, ORUFI01G23240, ORUFI10G00490, ORUFI12G14110, ORUFI05G25050, ORUFI03G14440, ORUFI04G00520, ORUFI04G19070, ORUFI07G10380, ORUFI09G03300, ORUFI08G24980, ORUFI05G18160, ORUFI03G36240,
ORUFI11G20120, ORUFI04G19560, ORUFI08G16860, ORUFI09G00760, ORUFI03G33080, ORUFI02G06750, ORUFI05G21500, ORUFI12G05550, ORUFI04G20450, ORUFI05G14330, ORUFI09G06660, ORUFI07G27680, ORUFI07G22370, ORUFI08G23210, ORUFI05G07780, ORUFI09G02360, ORUFI09G15730, EPlORUG00000000589, ORUFI02G24400, ORUFI03G10760, ORUFI04G28210, ORUFI02G40100, ORUFI02G28260, ORUFI04G16310, ORUFI03G13620,
ORUFI12G19600, ORUFI03G31620, ORUFI05G28120, ORUFI09G18070, ORUFI05G13700, ORUFI06G18350, ORUFI08G16840, ORUFI11G08390, ORUFI03G36010, ORUFI06G20290, ORUFI02G24030, ORUFI08G00370, ORUFI11G10860, ORUFI04G08200, ORUFI03G11140, ORUFI06G05850, ORUFI03G42030, ORUFI01G24050, ORUFI07G27410, ORUFI05G14150, ORUFI11G17610, ORUFI09G18950, ORUFI07G25390, ORUFI07G04930, ORUFI06G02120,
ORUFI01G00130, ORUFI03G29600, ORUFI12G22050, ORUFI07G15450, ORUFI12G10400, ORUFI01G45070, ORUFI07G15680, ORUFI03G32420, ORUFI07G20780, ORUFI06G24460, ORUFI02G39620, ORUFI10G00040, ORUFI03G18320, ORUFI11G00170, ORUFI01G12790, ORUFI09G00540, ORUFI03G27120, ORUFI01G29830, ORUFI08G00850, ORUFI12G06960, ORUFI09G03120, ORUFI12G20750, ORUFI01G32710, ORUFI12G03480, ORUFI03G13370,
ORUFI02G14110, ORUFI03G07510, ORUFI07G19800, ORUFI03G40940, ORUFI04G16200, ORUFI08G09430, ORUFI03G26970, ORUFI05G29650, ORUFI08G01970, ORUFI09G10720, ORUFI10G17800, ORUFI05G09620, ORUFI06G26840, ORUFI01G41880, ORUFI05G06220, ORUFI12G03100, ORUFI10G18420, ORUFI01G49050, ORUFI08G22700, ORUFI01G09610, ORUFI04G01020, ORUFI01G33600, ORUFI01G30480, ORUFI05G25700, ORUFI08G26070,
ORUFI01G17830, ORUFI06G07930, ORUFI06G26150, ORUFI07G02920, ORUFI09G03840, ORUFI06G04000, EPlORUG00000003067, ORUFI09G16050, ORUFI12G09850, ORUFI01G31910, ORUFI09G00160, ORUFI01G40820, ORUFI04G13650, ORUFI02G17670, ORUFI07G15200, ORUFI02G32910, ORUFI11G00490, ORUFI04G20490, EPlORUG00000000904, ORUFI10G11360, ORUFI08G00320, ORUFI09G04040, ORUFI04G28120, ORUFI08G19000, ORUFI06G24260,
ORUFI05G05110, ORUFI08G23310, ORUFI06G14490, ORUFI03G04880, ORUFI01G05080, ORUFI06G03750, ORUFI04G17950, ORUFI09G07110, ORUFI06G00030, ORUFI07G23470, ORUFI06G19160, ORUFI07G18190, ORUFI01G04790, ORUFI12G20240, ORUFI01G37420, ORUFI05G26700, ORUFI08G03550, ORUFI08G17510, ORUFI01G04600, EPlORUG00000000729, ORUFI11G00090, ORUFI04G05060, ORUFI09G04000, ORUFI06G19230, ORUFI01G26070,
ORUFI06G05990, ORUFI01G01650, ORUFI04G11140, ORUFI03G37930, ORUFI07G08200, ORUFI01G06120, ORUFI01G05560, ORUFI03G25520, ORUFI05G04600, ORUFI07G06590, ORUFI01G17010, ORUFI05G05360, ORUFI03G20060, ORUFI01G21680, ORUFI10G01820, ORUFI07G05050, ORUFI01G15280, ORUFI01G26820, ORUFI06G26590, ORUFI12G13280, ORUFI06G25360, ORUFI12G01380, ORUFI07G22500, ORUFI05G11190, ORUFI12G16500,
ORUFI03G33430, ORUFI05G17370, ORUFI05G24430, ORUFI10G12920, ORUFI04G28540, ORUFI01G08150, ORUFI07G04200, ORUFI10G14150, ORUFI04G13920, ORUFI03G05310, ORUFI05G17650, ORUFI07G06550, ORUFI07G26230, ORUFI12G14860, ORUFI11G16030, ORUFI03G19050, ORUFI11G15700, ORUFI02G37900, ORUFI06G06780, ORUFI02G39510, ORUFI06G28870, ORUFI06G22190, ORUFI04G00820, ORUFI04G12880, ORUFI11G07000,
ORUFI08G14500, ORUFI12G16930, ORUFI04G19650, ORUFI01G34510, ORUFI01G43470, ORUFI08G17710, ORUFI11G18040, ORUFI03G03600, ORUFI02G25770, ORUFI07G02090, ORUFI02G34540, ORUFI03G10880, ORUFI01G20530, ORUFI11G10150, ORUFI08G05600, ORUFI09G14100, ORUFI07G05030, ORUFI02G21230, ORUFI04G04860, ORUFI10G16360, ORUFI07G19010, ORUFI11G24630, ORUFI09G18420, ORUFI04G08230, ORUFI05G11660,
ORUFI03G04070, ORUFI01G24740, ORUFI05G12840, ORUFI10G09450, ORUFI09G20790, ORUFI08G03130, ORUFI09G19410, ORUFI06G23910, ORUFI06G12550, ORUFI03G12470, ORUFI05G05930, ORUFI04G08190, ORUFI01G42980, ORUFI03G00860, ORUFI07G20930, ORUFI05G13870, ORUFI03G41930, ORUFI03G25870, ORUFI02G36530, ORUFI01G14120, ORUFI06G09910, ORUFI08G01350, ORUFI06G07520, ORUFI03G34450, ORUFI08G16870,
ORUFI01G12460, ORUFI09G19140, ORUFI07G04310, ORUFI01G42850, ORUFI07G02640, ORUFI05G11400, ORUFI07G22480, ORUFI03G41150, ORUFI02G18630, ORUFI06G04440, ORUFI06G07810, ORUFI07G24780, ORUFI06G10190, ORUFI01G20970, ORUFI08G06450, ORUFI02G06140, ORUFI07G04650, ORUFI07G03040, ORUFI05G13950, ORUFI05G27660, ORUFI07G24300, ORUFI03G08530, ORUFI09G18180, ORUFI09G03990, ORUFI12G21540,
ORUFI06G12770, ORUFI01G43750, ORUFI02G29880, ORUFI11G01180, ORUFI01G12830, ORUFI07G07760, ORUFI12G18320, ORUFI08G03210, ORUFI02G16780, ORUFI04G08880, ORUFI12G22360, ORUFI10G09630, ORUFI01G25460, ORUFI03G31200, ORUFI03G21680, ORUFI05G07060, ORUFI06G16980, ORUFI10G18850, ORUFI05G24130, ORUFI05G14560, ORUFI07G02680, ORUFI07G08470, ORUFI06G23890, ORUFI02G03150, ORUFI08G22180,
ORUFI07G03850, ORUFI10G15050, ORUFI01G20700, ORUFI07G08420, ORUFI01G38710, ORUFI06G23980, ORUFI03G42180, ORUFI08G09120, ORUFI03G18990, ORUFI05G14400, ORUFI03G30160, ORUFI01G44540, ORUFI03G09760, ORUFI07G26670, ORUFI06G05050, ORUFI01G25380, ORUFI12G16120, ORUFI07G02190, ORUFI01G10380, ORUFI10G10160, ORUFI04G19360, ORUFI04G05930, ORUFI05G19210, ORUFI11G16090, ORUFI01G40570,
ORUFI11G07880, ORUFI02G38790, ORUFI01G23800, ORUFI03G31630, ORUFI07G14020, EPlORUG00000003102, ORUFI02G26970, ORUFI02G01410, ORUFI05G20860, ORUFI08G25990, ORUFI07G23530, ORUFI04G20180, ORUFI02G05490, ORUFI03G28130, ORUFI01G12760, ORUFI07G08610, ORUFI05G24950, ORUFI10G11810, ORUFI09G19470, ORUFI01G18660, ORUFI10G15240, ORUFI09G07220, EPlORUG00000002407, ORUFI02G20450, ORUFI04G21730,
ORUFI04G12490, ORUFI11G21580, ORUFI12G08560, ORUFI02G32640, ORUFI09G12590, ORUFI12G14980, ORUFI01G00360, ORUFI08G19270, ORUFI05G19860, ORUFI09G21480, ORUFI04G22230, ORUFI09G11510, ORUFI06G14150, ORUFI06G28630, ORUFI01G04330, ORUFI01G28450, ORUFI08G16950, ORUFI04G24160, ORUFI01G29130, ORUFI01G19570, ORUFI08G12030, ORUFI07G12200, ORUFI09G19510, ORUFI01G14660, ORUFI01G21990,
ORUFI09G19720, ORUFI11G03120, ORUFI07G07960, ORUFI01G48600, ORUFI09G17730, ORUFI02G28020, ORUFI07G23150, ORUFI03G00870, ORUFI01G39160, ORUFI08G16730, ORUFI10G08720, ORUFI09G21390, ORUFI01G07770, ORUFI07G10440, ORUFI05G00750, ORUFI07G27850, ORUFI11G09340, ORUFI02G19840, ORUFI06G12490, ORUFI03G04830, ORUFI03G23060, ORUFI03G37140, ORUFI08G02990, ORUFI09G00880, ORUFI01G44650,
ORUFI03G28650, ORUFI02G01680, ORUFI03G33570, ORUFI05G06360, ORUFI10G17140, ORUFI02G21010, ORUFI04G03090, ORUFI11G06630, ORUFI04G29400, ORUFI05G27340, ORUFI09G16020, ORUFI02G29460, ORUFI05G09880, ORUFI05G24330, ORUFI11G24360, ORUFI09G20490, ORUFI11G22820, ORUFI09G19290, ORUFI02G19470, ORUFI03G18470, ORUFI11G18920, ORUFI02G01060, ORUFI03G39960, ORUFI10G13290, ORUFI01G47890,
ORUFI04G09200, ORUFI02G16110, ORUFI02G30480, ORUFI02G35180, ORUFI02G01320, ORUFI07G22890, ORUFI04G03660, ORUFI07G25320, ORUFI07G22260, ORUFI04G16780, ORUFI05G04400, ORUFI05G25570, ORUFI09G00510, ORUFI08G20280, ORUFI07G09020, ORUFI06G01970, ORUFI05G06590, ORUFI03G19420, ORUFI05G29930, ORUFI07G08650, ORUFI11G09940, ORUFI03G03710, ORUFI03G13740, ORUFI02G02270, ORUFI04G18300,
ORUFI11G02010, ORUFI01G23490, ORUFI01G11110, ORUFI04G17890, ORUFI01G22130, ORUFI07G14980, ORUFI12G18490, ORUFI11G07410, ORUFI07G05620, ORUFI02G23720, ORUFI04G11190, ORUFI07G11140, ORUFI02G39610, ORUFI12G16870, ORUFI04G15770, ORUFI03G32180, ORUFI12G17500, ORUFI03G35400, ORUFI06G05610, ORUFI12G16190, ORUFI03G38930, ORUFI11G05250, ORUFI01G06530, ORUFI05G29090, ORUFI07G15210,
ORUFI09G00250, ORUFI01G05100, ORUFI09G16530, ORUFI06G07230, ORUFI06G07610, ORUFI05G05090, ORUFI01G26720, ORUFI03G10080, ORUFI03G30400, ORUFI01G00030, ORUFI08G22580, ORUFI01G34100, ORUFI04G07550, ORUFI04G01080, ORUFI05G10990, ORUFI06G15930, ORUFI08G12400, ORUFI04G23380, ORUFI02G21300, ORUFI07G17500, ORUFI07G22010, ORUFI10G15330, ORUFI05G26640, ORUFI08G17670, ORUFI03G14390,
ORUFI10G17780, ORUFI08G12980, ORUFI01G06250, ORUFI03G02560, ORUFI01G40320, ORUFI06G18390, ORUFI04G02860, ORUFI05G00510, ORUFI11G11360, ORUFI03G27670, ORUFI01G04160, ORUFI10G16090, ORUFI02G33130, ORUFI05G14880, ORUFI06G29700, ORUFI07G03480, ORUFI03G14930, ORUFI04G22020, ORUFI02G22560, ORUFI02G07080, ORUFI02G17700, ORUFI03G29170, ORUFI04G31540, ORUFI11G04080, ORUFI11G11680,
ORUFI02G11740, ORUFI03G02520, ORUFI12G14030, ORUFI11G21680, ORUFI04G14610, ORUFI03G37210, ORUFI03G41490, ORUFI02G00570, ORUFI12G07130, ORUFI05G17030, ORUFI01G06720, ORUFI12G09350, ORUFI11G19830, ORUFI01G38890, ORUFI07G16800, ORUFI05G22010, ORUFI01G38000, ORUFI11G22650, ORUFI04G17570, ORUFI04G26690, ORUFI12G18060, ORUFI03G13710, ORUFI10G00120, EPlORUG00000003069, ORUFI04G05000,
ORUFI12G20320, ORUFI08G23710, ORUFI05G15700, ORUFI04G24860, ORUFI08G09060, ORUFI01G21880, ORUFI01G22930, ORUFI11G09670, ORUFI12G19290, ORUFI02G18100, ORUFI02G07930, ORUFI03G07210, ORUFI04G11580, ORUFI06G23460, ORUFI01G45100, ORUFI06G20150, ORUFI01G03020, ORUFI03G19920, ORUFI01G48530, ORUFI10G02760, ORUFI03G37980, ORUFI06G09470, ORUFI01G41520, ORUFI09G10550, ORUFI01G23480,
ORUFI09G10070, ORUFI07G11860, ORUFI10G13090, ORUFI03G31290, ORUFI07G00060, EPlORUG00000000484, ORUFI08G18890, ORUFI03G34480, ORUFI02G32080, ORUFI04G30730, ORUFI05G02330, ORUFI03G30120, ORUFI07G22150, ORUFI03G12310, ORUFI06G11710, ORUFI07G12910, ORUFI03G08340, ORUFI12G11800, ORUFI08G16660, ORUFI02G06500, ORUFI03G15930, ORUFI01G10430, ORUFI12G20260, ORUFI05G15170, ORUFI08G20090,
ORUFI09G21920, ORUFI12G01700, ORUFI05G03920, ORUFI02G04010, ORUFI09G11690, ORUFI03G30360, ORUFI03G30770, ORUFI02G25570, ORUFI10G20240, ORUFI01G23640, ORUFI01G07350, ORUFI03G31250, ORUFI01G37520, ORUFI06G05640, ORUFI02G38890, ORUFI02G28770, ORUFI03G32360, ORUFI09G18380, ORUFI02G09330, ORUFI05G25500, ORUFI09G10420, ORUFI10G02870, ORUFI11G05790, ORUFI08G20330, ORUFI04G25600,
ORUFI03G24990, ORUFI06G11850, ORUFI02G21490, ORUFI03G27080, ORUFI06G27980, ORUFI02G29410, ORUFI06G26860, ORUFI02G05930, ORUFI04G22220, ORUFI03G03950, ORUFI07G13020, ORUFI11G25110, ORUFI08G10000, ORUFI03G19320, ORUFI01G40590, ORUFI01G37270, ORUFI03G10400, ORUFI08G16620, ORUFI10G18830, ORUFI08G02510, ORUFI03G43660, ORUFI02G02520, ORUFI08G07370, ORUFI08G22890, ORUFI06G27690,
ORUFI11G21690, ORUFI04G32480, ORUFI04G30630, ORUFI06G06640, ORUFI11G08380, ORUFI05G15980, ORUFI06G29300, ORUFI06G13390, ORUFI09G02260, ORUFI03G12890, ORUFI09G07800, ORUFI06G21600, ORUFI09G06290, ORUFI12G05540, ORUFI11G03900, ORUFI08G20590, ORUFI06G03590, ORUFI07G07810, ORUFI10G18430, ORUFI03G18770, ORUFI06G02610, ORUFI09G21560, ORUFI02G01140, ORUFI02G13460, ORUFI02G24550,
ORUFI02G12570, ORUFI09G03150, ORUFI01G22300, ORUFI07G23670, ORUFI05G01360, ORUFI10G11780, ORUFI02G38110, ORUFI06G09010, ORUFI07G09250, ORUFI11G07540, ORUFI02G23970, ORUFI11G19410, ORUFI07G18340, ORUFI08G04820, ORUFI11G03310, ORUFI08G17550, ORUFI03G01760, ORUFI12G22070, ORUFI12G01610, ORUFI07G18720, ORUFI06G21450, ORUFI07G03920, ORUFI01G08210, ORUFI11G04710, ORUFI08G26360,
ORUFI02G37010, ORUFI03G41900, ORUFI09G06570, ORUFI04G30670, ORUFI10G11770, ORUFI01G22980, ORUFI12G17520, ORUFI07G20660, ORUFI06G09600, ORUFI04G32140, ORUFI02G22190, ORUFI04G22980, ORUFI01G14950, ORUFI06G09440, ORUFI02G33190, ORUFI05G23050, ORUFI09G16520, ORUFI09G09420, ORUFI08G08690, ORUFI01G01660, ORUFI05G09180, ORUFI02G29250, ORUFI10G13310, ORUFI12G04120, ORUFI03G14100,
ORUFI03G42170, ORUFI03G11580, ORUFI06G01500, ORUFI08G07560, ORUFI01G19020, ORUFI01G23750, ORUFI08G17880, ORUFI08G23260, ORUFI12G09310, ORUFI12G13060, ORUFI03G37220, ORUFI02G21340, ORUFI04G31750, ORUFI04G03440, ORUFI10G16070, ORUFI06G03510, ORUFI08G17850, ORUFI11G15630, ORUFI08G17460, ORUFI09G02950, ORUFI01G49360, ORUFI02G08430, ORUFI07G16870, ORUFI01G29110, ORUFI04G22360,
ORUFI03G13260, ORUFI06G14400, ORUFI03G43540, ORUFI05G04050, ORUFI09G09120, ORUFI08G17230, ORUFI01G17030, ORUFI01G13770, ORUFI06G10570, ORUFI03G09440, ORUFI01G48840, ORUFI03G01900, ORUFI08G16960, ORUFI10G08740, ORUFI05G18340, ORUFI08G22690, ORUFI07G25550, ORUFI11G04950, ORUFI08G26520, ORUFI05G20580, ORUFI11G12580, ORUFI03G39760, ORUFI10G10910, ORUFI07G21730, ORUFI09G22080,
ORUFI06G17880, ORUFI04G30740, ORUFI11G07190, ORUFI10G17300, ORUFI03G41560, ORUFI01G01330, ORUFI12G14740, ORUFI10G05350, ORUFI11G17290, ORUFI03G16430, ORUFI08G09630, ORUFI03G17140, ORUFI09G15780, ORUFI04G12450, ORUFI06G18430, ORUFI06G27210, ORUFI06G23020, ORUFI02G28350, ORUFI11G14030, ORUFI05G28580, ORUFI08G00130, ORUFI06G11780, ORUFI11G07440, ORUFI09G01780, ORUFI10G17970,
ORUFI12G14410, ORUFI04G09590, ORUFI08G18260, ORUFI12G19230, ORUFI06G02960, ORUFI12G03680, ORUFI03G40120, ORUFI06G17810, ORUFI02G12670, ORUFI01G10030, ORUFI11G06780, ORUFI04G29690, ORUFI05G03610, ORUFI05G13590, ORUFI03G19230, ORUFI07G20050, ORUFI01G02820, ORUFI01G15390, ORUFI07G06170, ORUFI02G22210, ORUFI02G31140, ORUFI03G26420, EPlORUG00000002630, ORUFI01G05520, ORUFI08G22420,
ORUFI10G07230, ORUFI12G15990, ORUFI06G26000, ORUFI03G11280, ORUFI01G46450, ORUFI02G04090, ORUFI06G06400, ORUFI05G21340, ORUFI07G04670, ORUFI05G05640, ORUFI03G12750, ORUFI06G04730, ORUFI01G14940, ORUFI03G31140, ORUFI03G41640, ORUFI03G26810, ORUFI11G01660, ORUFI04G10330, ORUFI03G35870, EPlORUG00000001774, ORUFI07G18450, ORUFI07G04810, ORUFI12G05650, ORUFI12G21870, ORUFI10G20660,
ORUFI01G20690, ORUFI07G05250, ORUFI10G03130, ORUFI07G03370, ORUFI06G05380, ORUFI03G36530, ORUFI05G04630, ORUFI05G08600, ORUFI09G05410, ORUFI01G03100, ORUFI03G10510, ORUFI10G15640, ORUFI01G05650, ORUFI03G33680, ORUFI04G24850, ORUFI04G14120, ORUFI04G14100, ORUFI06G25730, ORUFI08G23930, ORUFI04G00980, ORUFI05G05390, ORUFI02G25090, ORUFI07G24460, ORUFI09G07860, ORUFI02G30570,
ORUFI02G38770, ORUFI08G01480, EPlORUG00000000352, ORUFI09G10690, ORUFI06G03710, ORUFI04G31600, ORUFI03G13960, ORUFI06G28390, ORUFI05G05410, ORUFI03G36300, ORUFI05G25330, ORUFI02G37520, ORUFI03G19700, ORUFI02G10900, ORUFI04G06630, ORUFI08G18760, ORUFI06G10310, ORUFI09G02850, ORUFI12G01880, ORUFI03G18740, ORUFI12G02440, ORUFI12G09550, ORUFI06G28760, ORUFI11G19190, ORUFI06G24210,
ORUFI09G19260, ORUFI01G35560, ORUFI01G46870, ORUFI01G48590, ORUFI11G07800, ORUFI07G11090, ORUFI05G05910, ORUFI08G03860, ORUFI05G08500, ORUFI10G12710, ORUFI09G16840, ORUFI04G04210, EPlORUG00000000403, ORUFI01G47410, ORUFI02G08900, ORUFI11G18320, ORUFI01G12140, ORUFI02G07830, ORUFI04G04940, ORUFI01G22140, ORUFI04G11320, ORUFI04G20100, EPlORUG00000000035, ORUFI01G40470, ORUFI02G18020,
ORUFI04G20510, ORUFI02G39650, ORUFI01G06800, ORUFI01G45890, ORUFI03G24790, ORUFI11G04160, ORUFI01G14840, ORUFI01G28290, ORUFI08G20530, ORUFI02G27140, ORUFI05G29200, ORUFI01G27520, ORUFI02G05660, ORUFI02G33210, ORUFI03G11150, ORUFI04G29840, ORUFI03G41750, ORUFI08G20230, ORUFI06G07770, ORUFI07G03690, ORUFI12G09840, ORUFI07G21720, ORUFI11G03170, ORUFI11G02760, ORUFI03G30970,
ORUFI08G01380, ORUFI03G20050, ORUFI04G14500, ORUFI08G21260, ORUFI02G25890, ORUFI08G25410, ORUFI05G04590, ORUFI07G06900, ORUFI07G01400, ORUFI01G34390, ORUFI05G11790, ORUFI04G20690, ORUFI12G12970, ORUFI11G16540, ORUFI03G17990, ORUFI02G23820, ORUFI06G07180, EPlORUG00000002774, ORUFI11G21390, ORUFI06G11560, ORUFI07G19090, ORUFI01G16670, ORUFI02G04780, ORUFI03G18480, ORUFI04G22460,
ORUFI02G16270, ORUFI03G29320, ORUFI12G21920, ORUFI01G31770, ORUFI06G27250, ORUFI01G14960, ORUFI09G16820, ORUFI11G09930, ORUFI04G26640, ORUFI10G06170, ORUFI07G10820, ORUFI07G22140, ORUFI12G14710, ORUFI09G12940, ORUFI01G15570, ORUFI02G36210, ORUFI03G21100, ORUFI08G17110, ORUFI02G03920, ORUFI06G18960, ORUFI03G41990, ORUFI11G17950, ORUFI07G27240, ORUFI07G11180, ORUFI01G35040,
ORUFI05G25660, ORUFI01G06760, ORUFI02G21800, ORUFI08G02960, ORUFI02G26020, ORUFI07G19080, ORUFI09G16130, ORUFI01G19880, ORUFI02G08810, ORUFI02G03760, ORUFI10G18630, ORUFI01G01300, ORUFI12G00420, ORUFI03G11850, ORUFI08G09280, ORUFI02G00720, ORUFI08G08930, ORUFI12G01910, ORUFI05G06980, ORUFI01G31690, ORUFI10G04160, ORUFI12G05870, ORUFI09G08190, ORUFI05G06710, ORUFI03G19000,
ORUFI06G03270, ORUFI10G07850, ORUFI09G20730, ORUFI03G02970, ORUFI01G11370, ORUFI06G07730, ORUFI07G25250, ORUFI05G18540, ORUFI09G16170, ORUFI12G17540, ORUFI01G39350, ORUFI09G16830, ORUFI01G34870, ORUFI04G11540, ORUFI10G08000, ORUFI03G26860, ORUFI11G17730, ORUFI09G21410, ORUFI01G05790, ORUFI06G21150, ORUFI06G20040, ORUFI03G08600, ORUFI07G08530, ORUFI01G10350, ORUFI01G06150,
ORUFI03G31150, ORUFI05G15800, ORUFI02G08790, ORUFI04G16260, ORUFI03G23870, ORUFI09G18840, ORUFI06G21740, ORUFI01G43070, ORUFI04G11300, ORUFI12G15790, ORUFI05G03260, ORUFI10G13950, ORUFI08G05530, ORUFI03G24000, ORUFI10G03980, ORUFI10G16460, ORUFI04G04330, ORUFI12G03530, ORUFI02G17800, ORUFI09G14940, ORUFI11G07950, ORUFI02G09260, ORUFI05G16270, ORUFI11G14640, ORUFI06G24500,
ORUFI11G02710, ORUFI02G25550, ORUFI04G27590, ORUFI02G05070, ORUFI08G16160, ORUFI05G30170, ORUFI12G16630, ORUFI03G18660, ORUFI01G46020, ORUFI09G12700, ORUFI06G13510, ORUFI06G29660, ORUFI01G35440, ORUFI05G28510, ORUFI03G17670, ORUFI02G09780, ORUFI01G02830, ORUFI08G05270, ORUFI02G02970, ORUFI05G30100, ORUFI05G12210, ORUFI12G12280, ORUFI05G03360, ORUFI02G29590, ORUFI03G02680,
ORUFI01G11550, ORUFI03G35640, ORUFI07G26020, ORUFI04G19980, ORUFI06G24450, ORUFI02G06200, ORUFI10G13130, ORUFI08G20750, ORUFI08G20110, EPlORUG00000000131, ORUFI07G25280, ORUFI05G08930, ORUFI11G06070, ORUFI02G13200, ORUFI01G21480, ORUFI12G18430, ORUFI05G06070, ORUFI05G04250, ORUFI05G00980, ORUFI01G17700, ORUFI09G18850, ORUFI02G21810, ORUFI08G00800, ORUFI03G38870, ORUFI11G03410,
ORUFI11G00450, ORUFI03G01480, ORUFI12G22200, ORUFI07G19550, ORUFI09G19040, ORUFI07G28230, ORUFI10G03730, ORUFI10G11190, ORUFI01G14990, ORUFI06G02600, ORUFI11G06170, EPlORUG00000000726, ORUFI11G16970, ORUFI06G03280, ORUFI11G24290, ORUFI06G21070, ORUFI07G26030, ORUFI02G06640, ORUFI03G03960, ORUFI05G03030, ORUFI11G16020, ORUFI07G22810, ORUFI10G02440, ORUFI01G36080, ORUFI10G11980,
ORUFI01G37640, ORUFI07G24630, ORUFI09G20640, ORUFI08G22550, ORUFI12G21690, ORUFI03G36500, ORUFI07G21750, ORUFI10G14650, ORUFI02G31790, ORUFI02G02550, ORUFI12G14470, ORUFI11G03440, ORUFI03G00890, ORUFI05G06350, ORUFI01G24090, ORUFI07G16950, ORUFI12G05310, ORUFI01G31320, ORUFI08G19850, ORUFI02G23170, ORUFI01G11430, ORUFI01G45870, ORUFI12G20790, ORUFI05G22430, ORUFI12G16740,
ORUFI11G06980, ORUFI08G17830, ORUFI11G06040, ORUFI07G16850, ORUFI06G01760, ORUFI10G20150, ORUFI12G15940, ORUFI05G05590, ORUFI03G19790, ORUFI01G35250, ORUFI03G39120, ORUFI01G46780, ORUFI05G20730, ORUFI07G06090, ORUFI03G25430, ORUFI06G05710, EPlORUG00000000156, ORUFI06G00930, ORUFI10G17810, ORUFI01G27040, ORUFI11G08320, ORUFI01G35970, ORUFI09G04920, ORUFI10G20300, ORUFI05G11170,
ORUFI02G05030, ORUFI07G20070, ORUFI09G12290, ORUFI09G20800, ORUFI10G10610, ORUFI03G37010, ORUFI09G15860, ORUFI04G11800, ORUFI05G10730, ORUFI12G17920, ORUFI04G16150, ORUFI09G17850, ORUFI03G24160, ORUFI04G06060, ORUFI01G44750, ORUFI10G10410, ORUFI11G01080, ORUFI01G48520, ORUFI05G02710, ORUFI06G19730, ORUFI01G06680, ORUFI02G04350, ORUFI10G15610, ORUFI04G03720, ORUFI06G25460,
ORUFI02G17770, ORUFI05G26070, ORUFI12G02340, ORUFI06G00880, ORUFI09G19780, ORUFI03G01970, ORUFI05G03830, ORUFI06G14350, ORUFI11G13620, ORUFI09G10700, ORUFI03G22630, ORUFI01G24530, ORUFI02G13250, ORUFI03G01940, ORUFI03G35850, ORUFI07G03580, ORUFI01G38150, ORUFI01G36430, ORUFI01G32640, ORUFI01G27500, ORUFI01G39980, ORUFI02G25260, ORUFI11G21500, ORUFI09G18240, ORUFI07G02350,
ORUFI12G02750, ORUFI07G05990, ORUFI07G03200, ORUFI07G05480, ORUFI03G07530, ORUFI06G17190, ORUFI06G30090, ORUFI02G36390, ORUFI01G48170, ORUFI05G23430, ORUFI07G17930, ORUFI09G05700, ORUFI01G29650, ORUFI06G30150, ORUFI11G24670, ORUFI04G08150, ORUFI01G11140, ORUFI02G08560, ORUFI08G10300, ORUFI01G30270, ORUFI08G15810, EPlORUG00000002770, ORUFI02G10510, ORUFI04G27870, ORUFI09G15970,
ORUFI10G02780, ORUFI01G20950, ORUFI12G20960, ORUFI05G19330, ORUFI11G03970, ORUFI04G27170, ORUFI01G02020, ORUFI12G04370, ORUFI07G16270, ORUFI06G13910, ORUFI02G38610, ORUFI01G46220, ORUFI05G25160, ORUFI08G21740, ORUFI01G30350, ORUFI01G23860, ORUFI08G00260, ORUFI07G06450, ORUFI01G00490, ORUFI02G37180, ORUFI01G02710, ORUFI02G34360, ORUFI01G29330, ORUFI07G26600, ORUFI02G33640,
ORUFI07G03160, ORUFI03G01810, ORUFI09G05010, ORUFI03G01460, ORUFI03G19220, ORUFI12G05320, ORUFI05G13270, ORUFI10G18380, ORUFI10G08440, ORUFI07G06510, ORUFI11G16590, ORUFI01G03980, ORUFI07G03120, ORUFI02G32290, ORUFI06G24720, ORUFI09G03020, ORUFI07G25980, ORUFI06G09800, ORUFI10G09810, ORUFI09G08770, ORUFI02G37460, ORUFI12G08930, ORUFI11G24080, ORUFI01G28280, ORUFI04G08600,
ORUFI01G44760, ORUFI03G42040, ORUFI05G15520, ORUFI12G14620, ORUFI09G18620, ORUFI06G19630, ORUFI05G20500, ORUFI04G08340, ORUFI05G00270, ORUFI07G06800, ORUFI01G17240, ORUFI05G14700, ORUFI02G20420, ORUFI02G22910, ORUFI07G26010, ORUFI03G35630, ORUFI04G09230, ORUFI07G12340, ORUFI03G37450, ORUFI12G15970, ORUFI04G17390, ORUFI06G28790, ORUFI05G24720, ORUFI02G24450, ORUFI03G14700,
ORUFI09G01800, ORUFI12G14150, EPlORUG00000002428, ORUFI11G17000, ORUFI03G21400, ORUFI03G17830, ORUFI11G10640, ORUFI12G00670, ORUFI07G06990, ORUFI06G21400, ORUFI09G01750, ORUFI09G18100, ORUFI11G02370, ORUFI02G09790, ORUFI01G19600, ORUFI05G18070, ORUFI09G15340, ORUFI01G07500, ORUFI11G08150, ORUFI07G12610, ORUFI05G22540, ORUFI10G19960, ORUFI10G20710, ORUFI06G16310, ORUFI08G15070,
ORUFI06G01040, ORUFI02G27120, ORUFI02G31640, ORUFI02G18160, ORUFI11G03630, ORUFI06G15450, ORUFI04G01630, ORUFI03G41390, ORUFI05G15590, ORUFI02G01690, ORUFI08G05660, ORUFI03G31400, ORUFI02G07090, ORUFI11G00560, ORUFI03G23550, ORUFI11G25240, ORUFI07G07030, ORUFI06G00990, ORUFI01G13990, ORUFI11G08370, ORUFI05G28030, ORUFI08G11380, ORUFI06G24660, ORUFI03G34690, ORUFI02G02810,
ORUFI11G20250, ORUFI09G06230, ORUFI08G02580, ORUFI12G18830, ORUFI04G00690, ORUFI01G43130, ORUFI10G10360, ORUFI03G43070, ORUFI02G19480, ORUFI03G16230, ORUFI09G14590, ORUFI03G15700, ORUFI12G19370, ORUFI11G02210, ORUFI07G21290, ORUFI05G11350, ORUFI03G23180, ORUFI10G16330, ORUFI01G11460, ORUFI11G14720, ORUFI05G19380, ORUFI01G03950, ORUFI01G10040, ORUFI01G01870, ORUFI05G26270,
ORUFI06G20030, ORUFI07G19390, ORUFI02G13370, ORUFI02G36050, ORUFI08G15300, ORUFI07G28240, ORUFI02G32810, ORUFI05G20890, ORUFI11G20880, ORUFI05G23180, ORUFI01G44720, ORUFI06G21990, ORUFI07G25480, ORUFI12G18550, ORUFI05G03170, ORUFI11G03700, ORUFI03G17770, ORUFI12G02550, ORUFI02G03960, ORUFI03G12560, ORUFI06G16750, ORUFI11G06560, ORUFI12G17830, ORUFI02G16520, ORUFI03G18040,
ORUFI08G15610, ORUFI08G25690, ORUFI08G09290, ORUFI01G43460, ORUFI07G07680, ORUFI09G12360, ORUFI04G31220, ORUFI10G06150, ORUFI03G10740, ORUFI05G24400, ORUFI03G41440, ORUFI02G20000, ORUFI03G35620, ORUFI04G23140, ORUFI03G41860, ORUFI03G23670, ORUFI04G24830, ORUFI10G02230, ORUFI12G19850, ORUFI03G15390, ORUFI01G08290, ORUFI02G27590, ORUFI06G25600, ORUFI12G15040, ORUFI04G15960,
ORUFI01G37650, ORUFI09G08810, ORUFI12G18080, ORUFI05G07410, ORUFI07G08220, ORUFI01G06740, ORUFI05G08970, ORUFI06G03890, ORUFI05G07310, ORUFI05G25780, ORUFI10G20050, ORUFI03G28830, ORUFI12G07470, ORUFI01G16630, ORUFI01G24440, ORUFI10G19500, ORUFI02G01800, ORUFI01G40090, ORUFI10G11210, ORUFI01G00050, ORUFI06G29200, ORUFI06G04880, ORUFI03G31710, ORUFI05G22240, ORUFI05G22000,
ORUFI12G02490, ORUFI03G29790, ORUFI01G34570, ORUFI05G05730, ORUFI09G03310, ORUFI04G31360, ORUFI05G12850, ORUFI05G14860, ORUFI10G18750, ORUFI04G19100, ORUFI08G10630, ORUFI11G05330, ORUFI07G12410, ORUFI04G06070, ORUFI04G11520, ORUFI11G13270, ORUFI02G33060, ORUFI12G10970, ORUFI01G14450, ORUFI03G22020, ORUFI01G11160, ORUFI02G00850, ORUFI04G06670, ORUFI06G04040, ORUFI01G45240,
ORUFI05G24480, ORUFI05G03590, ORUFI01G25600, ORUFI04G19400, ORUFI01G34010, ORUFI10G13410, ORUFI04G09980, ORUFI03G38470, ORUFI01G30500, ORUFI02G00330, ORUFI07G14850, ORUFI02G29540, ORUFI05G02420, ORUFI11G19300, ORUFI08G06840, ORUFI03G27520, ORUFI12G19220, ORUFI01G26980, ORUFI11G17890, ORUFI03G26750, ORUFI12G21010, ORUFI12G16610, ORUFI07G00900, ORUFI02G12610, ORUFI01G36200,
ORUFI02G13550, ORUFI06G10750, ORUFI01G48660, ORUFI09G03680, ORUFI10G14920, ORUFI06G03730, ORUFI05G16480, ORUFI01G48510, ORUFI10G15750, ORUFI03G41350, ORUFI04G22740, ORUFI05G08480, ORUFI01G23700, ORUFI02G12720, ORUFI06G27370, ORUFI02G23150, ORUFI06G28920, ORUFI01G27890, ORUFI05G08520, ORUFI02G19850, ORUFI03G22950, ORUFI06G03990, ORUFI11G23070, ORUFI05G09580, ORUFI11G04370
